RNA biosynthesis > transcriptional regulation > transcription factor (ARR-B)
Saccharum spontaneum, MapMan bin assignment (PLAZA 5.0)

Identifier: 15.5.23
Parent bin: RNA biosynthesis > transcriptional regulation

Genes assigned to this bin (22):
Sspon.03G0000850-2B, Sspon.08G0005730-2C, Sspon.04G0028330-1B, Sspon.08G0005770-1A, Sspon.04G0028320-2C, Sspon.04G0001550-1P, Sspon.08G0026210-2P, Sspon.08G0025920-1C, Sspon.04G0001550-1A, Sspon.04G0028320-1B, Sspon.04G0016830-3D, Sspon.03G0000850-1T, Sspon.04G0001550-3D, Sspon.08G0026210-2D, Sspon.01G0036210-1B, Sspon.01G0036210-1T, Sspon.04G0001550-2B, Sspon.01G0036210-2D, Sspon.03G0000850-1A, Sspon.04G0001550-2P, Sspon.08G0026210-1C, Sspon.08G0028720-1D
